Lipid metabolism > lipid degradation > sphingolipid degradation > ceramidase activities > alkaline ceramidase (TOD1)
Solanum lycopersicum, MapMan bin assignment (PLAZA 5.0)

Identifier: 5.7.5.2.3
Parent bin: Lipid metabolism > lipid degradation > sphingolipid degradation > ceramidase activities

Genes assigned to this bin (1):
- LOC101267330 (alkaline ceramidase TOD1)
